AGORA2 Actinomyces massiliensis F0489: Thiamine metabolism
Organism: Actinomyces massiliensis F0489
7 reactions and 5 genes.

reaction | equation | compartment | EC | gene rule | PMID
HETZK: hydroxyethylthiazole kinase | 4-Methyl-5-(2-hydroxyethyl)-thiazole + ATP -> 4-Methyl-5-(2-phosphoethyl)-thiazole + ADP + proton | cytosol | 2.7.1.50 | HMPREF1318_RS05055 | -
TMPPP: thiamine-phosphate diphosphorylase | 2-Methyl-4-amino-5-hydroxymethylpyrimidine diphosphate + 4-Methyl-5-(2-phosphoethyl)-thiazole + proton -> Diphosphate + Thiamin monophosphate | cytosol | 2.5.1.3 | HMPREF1318_RS05060 | -
TMPK: thiamine-phosphate kinase | ATP + Thiamin monophosphate -> ADP + Thiamine diphosphate | cytosol | 2.7.4.16 | HMPREF1318_RS11170 | -
HMPK1: hydroxymethylpyrimidine kinase (ATP) | 4-Amino-5-hydroxymethyl-2-methylpyrimidine + ATP -> 4-Amino-2-methyl-5-phosphomethylpyrimidine + ADP + proton | cytosol | 2.7.1.49 | HMPREF1318_RS05045 | -
PMPK: phosphomethylpyrimidine kinase | 4-Amino-2-methyl-5-phosphomethylpyrimidine + ATP -> 2-Methyl-4-amino-5-hydroxymethylpyrimidine diphosphate + ADP | cytosol | 2.7.4.7 | HMPREF1318_RS05045 | -
THZPSN: thiazole phosphate synthesis | ATP + L-cysteine + 1-deoxy-D-xylulose 5-phosphate + L-tyrosine -> 4-Hydroxy-benzyl alcohol + 4-Methyl-5-(2-phosphoethyl)-thiazole + L-alanine + AMP + Carbon dioxide + Water + proton + Diphosphate | cytosol | - | HMPREF1318_RS06355 and unknown genes | -
TMDPK: Thiamin Pyrophosphokinase (Ec 2.7.6.2) | ATP + Thiamin -> AMP + proton + Thiamine diphosphate | cytosol | 2.7.6.2 | - | -